A KEGG organism pathway
Organism: Blastomyces gilchristii (Eukaryotes > Fungi > Ascomycetes > Eurotiomycetes)
The steps and any description are KEGG's general ones. This genome's genes are matched to them by orthology.

[Genes]
  BDBG_06740: 26S proteasome regulatory subunit N3 [K03033]
  BDBG_05226: 26S proteasome non-ATPase regulatory subunit Nas2 [K06693]
  BDBG_06721: 26S proteasome regulatory subunit N5 [K03035]
  BDBG_08367: 26S proteasome regulatory subunit N6 [K03036]
  BDBG_04371: 26S proteasome regulatory subunit N7 [K03037]
  BDBG_06046: 26S proteasome regulatory subunit rpn-8 [K03038]
  BDBG_00302: 26S proteasome regulatory subunit N9 [K03039]
  BDBG_04058: 26S proteasome regulatory subunit rpn11 [K03030]
  BDBG_01977: uncharacterized protein [K03031]
  BDBG_05992: uncharacterized protein [K10881]
  BDBG_00078: 26S proteasome regulatory subunit N10 [K03029]
  BDBG_04418: 26S proteasome regulatory subunit rpn-1 [K03028]
  BDBG_02437: 26S proteasome regulatory subunit N2 [K03032]
  BDBG_00256: uncharacterized protein [K06691]
  BDBG_04118: 26S protease regulatory subunit 4 [K03062]
  BDBG_09146: 26S protease regulatory subunit 8 [K03066]
  BDBG_01801: 26S protease subunit rpt4 [K03064]
  BDBG_06331: 26S proteasome regulatory subunit T5 [K03065]
  BDBG_06299: 26S protease regulatory subunit 6B [K03063]
  BDBG_17881: proteasome activator subunit 4 [K06699]
  BDBG_06313: 20S proteasome subunit alpha 1 [K02730; EC 3.4.25.1]
  BDBG_05709: proteasome subunit alpha type-2 [K02726; EC 3.4.25.1]
  BDBG_02046: proteasome subunit alpha type-4 [K02728; EC 3.4.25.1]
  BDBG_01547: proteasome component PRE6 [K02731; EC 3.4.25.1]
  BDBG_00624: proteasome component PUP2 [K02729; EC 3.4.25.1]
  BDBG_07757: 20S proteasome subunit alpha 6 [K02725; EC 3.4.25.1]
  BDBG_01708: 20S proteasome subunit alpha 7 [K02727; EC 3.4.25.1]
  BDBG_09069: 20S proteasome subunit beta 1 [K02738; EC 3.4.25.1]
  BDBG_05512: 20S proteasome subunit beta 2 [K02739; EC 3.4.25.1]
  BDBG_01808: proteasome component PUP3 [K02735; EC 3.4.25.1]
  BDBG_01817: proteasome subunit beta type-2 [K02734; EC 3.4.25.1]
  BDBG_03349: proteasome component PRE2 [K02737; EC 3.4.25.1]
  BDBG_01722: 20S proteasome subunit beta 6 [K02732; EC 3.4.25.1]
  BDBG_01727: 20S proteasome subunit beta 7 [K02736; EC 3.4.25.1]
  BDBG_08902: 20S proteasome maturation protein Ump1 [K11599]

The pathway described above: Proteasome - Blastomyces gilchristii
KEGG pathway bgh03050
Class: Genetic Information Processing > Folding, sorting and degradation
